Organism: Lentinula edodes. Proteins placed by automatic annotation (unreviewed entries).

Sub-pathway: N(2)-acetyl-L-ornithine from L-glutamate
Step 1 of 4: amino-acid N-acetyltransferase (EC 2.3.1.1). Genes: LENED_006216 (A0A1Q3EB23)
  L-glutamate + acetyl-CoA = N-acetyl-L-glutamate + CoA + H(+) [RHEA:24292]
Step 1 of 4: amino-acid N-acetyltransferase (EC 2.3.1.1); glutamate N-acetyltransferase (EC 2.3.1.35). Genes: LENED_002594 (A0A1Q3E1I0)
  L-glutamate + acetyl-CoA = N-acetyl-L-glutamate + CoA + H(+) [RHEA:24292]
  N(2)-acetyl-L-ornithine + L-glutamate = N-acetyl-L-glutamate + L-ornithine [RHEA:15349]
Step 2 of 4: acetylglutamate kinase (EC 2.7.2.8). Genes: LENED_010616 (A0A1Q3EN67)
  N-acetyl-L-glutamate + ATP = N-acetyl-L-glutamyl 5-phosphate + ADP [RHEA:14629]

Not placed at a step:
Other members. Genes: LENED_003123 (A0A1Q3E2R5)

Pathway: L-arginine biosynthesis (amino-acid biosynthesis) in Lentinula edodes.
